Organism: Arabidopsis thaliana
Source: MapMan bin assignment (PLAZA 5.0)

Protein (24):
- AT1G04830 (Ypt/Rab-GAP domain of gyp1p superfamily protein)
- AT2G19240 (Ypt/Rab-GAP domain of gyp1p superfamily protein)
- AT2G20440 (Ypt/Rab-GAP domain of gyp1p superfamily protein)
- AT2G30710 (Ypt/Rab-GAP domain of gyp1p superfamily protein)
- AT2G37290 (Ypt/Rab-GAP domain of gyp1p superfamily protein)
- AT2G39280 (Ypt/Rab-GAP domain of gyp1p superfamily protein)
- AT2G43490 (Ypt/Rab-GAP domain of gyp1p superfamily protein)
- AT3G02460 (Ypt/Rab-GAP domain of gyp1p superfamily protein)
- AT3G07890 (Ypt/Rab-GAP domain of gyp1p superfamily protein)
- AT3G14910 (Rab3 GTPase-activating protein non-catalytic subunit)
- AT3G49350 (Ypt/Rab-GAP domain of gyp1p superfamily protein)
- AT3G55020 (Ypt/Rab-GAP domain of gyp1p superfamily protein)
- AT3G59570 (Ypt/Rab-GAP domain of gyp1p superfamily protein)
- AT4G13730 (Ypt/Rab-GAP domain of gyp1p superfamily protein)
- AT4G27100 (Ypt/Rab-GAP domain of gyp1p superfamily protein)
- AT4G28550 (Ypt/Rab-GAP domain of gyp1p superfamily protein)
- AT4G29950 (Ypt/Rab-GAP domain of gyp1p superfamily protein)
- AT5G24390 (Ypt/Rab-GAP domain of gyp1p superfamily protein)
- AT5G41940 (Ypt/Rab-GAP domain of gyp1p superfamily protein)
- AT5G52580 (RabGAP/TBC domain-containing protein)
- AT5G53570 (Ypt/Rab-GAP domain of gyp1p superfamily protein)
- AT5G54780 (Ypt/Rab-GAP domain of gyp1p superfamily protein)
- AT5G57210 (Ypt/Rab-GAP domain of gyp1p superfamily protein)
- PAM1 (plant adhesion molecule 1)

MapMan bin: Vesicle trafficking > post-Golgi trafficking > vesicle tethering > RAB-GTPase activation
Identifier: 22.3.4.2
Parent bin: Vesicle trafficking > post-Golgi trafficking > vesicle tethering
Child terms with annotated genes: Vesicle trafficking > post-Golgi trafficking > vesicle tethering > RAB-GTPase activation > RAB-GTPase-activating protein (RAB-GAP) (24)
